Chromatin organisation > post-translational histone modification > histone lysine methylation > class-I histone methyltransferase activities > PRC2 histone methylation complex > associated protein factors
Sorghum bicolor, MapMan bin assignment (PLAZA 5.0)

Identifier: 12.3.3.2.1.2
Parent bin: Chromatin organisation > post-translational histone modification > histone lysine methylation > class-I histone methyltransferase activities > PRC2 histone methylation complex
Child terms with annotated genes: Chromatin organisation > post-translational histone modification > histone lysine methylation > class-I histone methyltransferase activities > PRC2 histone methylation complex > associated protein factors > PRC2-recruiting factor (TRB) (3); Chromatin organisation > post-translational histone modification > histone lysine methylation > class-I histone methyltransferase activities > PRC2 histone methylation complex > associated protein factors > PRC2-VRN-interacting factor (VIN3/VEL) (4); Chromatin organisation > post-translational histone modification > histone lysine methylation > class-I histone methyltransferase activities > PRC2 histone methylation complex > associated protein factors > chromatin-silencing modulator (BLI) (1); Chromatin organisation > post-translational histone modification > histone lysine methylation > class-I histone methyltransferase activities > PRC2 histone methylation complex > associated protein factors > chromatin-silencing modulator (ALP2) (3); Chromatin organisation > post-translational histone modification > histone lysine methylation > class-I histone methyltransferase activities > PRC2 histone methylation complex > associated protein factors > histone H3 methylation reader (PWO) (3); Chromatin organisation > post-translational histone modification > histone lysine methylation > class-I histone methyltransferase activities > PRC2 histone methylation complex > associated protein factors > histone H3 demethylase (ICU11/CP) (1)

Chromatin organisation > post-translational histone modification > histone lysine methylation > class-I histone methyltransferase activities > PRC2 histone methylation complex > associated protein factors > PRC2-recruiting factor (TRB) (3):
LOC8056578, LOC8057250, LOC8082166

Chromatin organisation > post-translational histone modification > histone lysine methylation > class-I histone methyltransferase activities > PRC2 histone methylation complex > associated protein factors > PRC2-VRN-interacting factor (VIN3/VEL) (4):
LOC8064630 LOC8074646 LOC8075961 LOC8085158

Chromatin organisation > post-translational histone modification > histone lysine methylation > class-I histone methyltransferase activities > PRC2 histone methylation complex > associated protein factors > chromatin-silencing modulator (BLI) (1):
LOC8056158

Chromatin organisation > post-translational histone modification > histone lysine methylation > class-I histone methyltransferase activities > PRC2 histone methylation complex > associated protein factors > chromatin-silencing modulator (ALP2) (3):
Sobic.005G003001, LOC110435232, LOC8081658

Chromatin organisation > post-translational histone modification > histone lysine methylation > class-I histone methyltransferase activities > PRC2 histone methylation complex > associated protein factors > histone H3 methylation reader (PWO) (3):
- LOC8065333 (uncharacterized LOC8065333)
- LOC8073876 (uncharacterized protein At1g51745)
- LOC8075013 (uncharacterized protein At1g51745)

Chromatin organisation > post-translational histone modification > histone lysine methylation > class-I histone methyltransferase activities > PRC2 histone methylation complex > associated protein factors > histone H3 demethylase (ICU11/CP) (1):
LOC110433873
